Molybdopterin biosynthesis in Candidatus Magnetobacterium bavaricum

Class: Cofactor biosynthesis. Proteins placed by automatic annotation (unreviewed entries).

Member: molybdopterin molybdotransferase (EC 2.10.1.1). Genes: MBAV_005984 (A0A0F3GIQ4)
  adenylyl-molybdopterin + molybdate = Mo-molybdopterin + AMP + H(+) [RHEA:35047]
Member: cyclic pyranopterin monophosphate synthase (EC 4.6.1.17). Genes: moaC (MBAV_001812, A0A0F3GVR7)
  (8S)-3',8-cyclo-7,8-dihydroguanosine 5'-triphosphate = cyclic pyranopterin phosphate + diphosphate [RHEA:49580]
